Amino acid metabolism > biosynthesis > shikimate family > shikimate pathway > 3-dehydroquinate dehydratase and shikimate dehydrogenase
Vanilla planifolia, MapMan bin assignment (PLAZA 5.0)

Identifier: 4.1.5.1.3
Parent bin: Amino acid metabolism > biosynthesis > shikimate family > shikimate pathway

Genes assigned to this bin (1):
- HPP92_002048
